Glycerophospholipid metabolism - Allosaccharopolyspora coralli
KEGG pathway sace00564
Organism: Allosaccharopolyspora coralli (Prokaryotes > Bacteria > Actinomycetota > Allosaccharopolyspora)
Derived from the reference map by orthology, which does not show that the pathway is active here.
Class: Metabolism > Lipid metabolism

## Phosphatidylcholine (PC) biosynthesis, PE => PC (module M00091, complete in this genome)
1. Phosphatidylethanolamine => Phosphatidyl-N-methylethanolamine. S-Adenosyl-L-methionine + Phosphatidylethanolamine <=> S-Adenosyl-L-homocysteine + Phosphatidyl-N-methylethanolamine (R02056, EC 2.1.1.17). Catalysed by phosphatidylethanolamine/phosphatidyl-N-methylethanolamine N-methyltransferase: GIY23_13475, GIY23_10470, GIY23_20105, GIY23_20115.
2. Phosphatidyl-N-methylethanolamine => Phosphatidyl-N-dimethylethanolamine. S-Adenosyl-L-methionine + Phosphatidyl-N-methylethanolamine <=> S-Adenosyl-L-homocysteine + Phosphatidyl-N-dimethylethanolamine (R03424, EC 2.1.1.71). Catalysed by phosphatidylethanolamine/phosphatidyl-N-methylethanolamine N-methyltransferase: GIY23_13475, GIY23_10470, GIY23_20105, GIY23_20115.
3. Phosphatidyl-N-dimethylethanolamine => Phosphatidylcholine. S-Adenosyl-L-methionine + Phosphatidyl-N-dimethylethanolamine <=> S-Adenosyl-L-homocysteine + Phosphatidylcholine (R01320, EC 2.1.1.71). Catalysed by phosphatidylethanolamine/phosphatidyl-N-methylethanolamine N-methyltransferase: GIY23_13475, GIY23_10470, GIY23_20105, GIY23_20115.

## Phosphatidylethanolamine (PE) biosynthesis, PA => PS => PE (module M00093, complete in this genome)
1. Phosphatidate => CDP-diacylglycerol. CTP + Phosphatidate <=> Diphosphate + CDP-diacylglycerol (R01799, EC 2.7.7.41). Catalysed by phosphatidate cytidylyltransferase: GIY23_17185.
2. CDP-diacylglycerol => Phosphatidylserine. CDP-diacylglycerol + L-Serine <=> CMP + Phosphatidylserine (R01800, EC 2.7.8.8). Catalysed by CDP-diacylglycerol---serine O-phosphatidyltransferase: pssA (GIY23_02200).
3. Phosphatidylserine => Phosphatidylethanolamine. Phosphatidylserine <=> Phosphatidylethanolamine + CO2 (R02055, EC 4.1.1.65). Catalysed by phosphatidylserine decarboxylase: GIY23_02205.

## Further reactions
- 1,2-Diacyl-sn-glycerol => Phosphatidate. ATP + 1,2-Diacyl-sn-glycerol <=> ADP + Phosphatidate (R02240, EC 2.7.1.107). Catalysed by diacylglycerol kinase (ATP): GIY23_19120, GIY23_15230.
- sn-Glycero-3-phosphocholine => sn-Glycerol 3-phosphate + Choline. sn-Glycero-3-phosphocholine + H2O <=> Choline + sn-Glycerol 3-phosphate (R01030, EC 3.1.4.46). Catalysed by glycerophosphoryl diester phosphodiesterase: GIY23_10085, GIY23_21755.
- sn-Glycerol 3-phosphate <=> Glycerone phosphate. sn-Glycerol 3-phosphate + NAD+ <=> Glycerone phosphate + NADH + H+ (R00842, EC 1.1.1.94). Catalysed by glycerol-3-phosphate dehydrogenase (NAD(P)+): GIY23_17560.
- 1-Acyl-sn-glycerol 3-phosphate => Phosphatidate. Phosphatidate + CoA <=> 1-Acyl-sn-glycerol 3-phosphate + Acyl-CoA (R02241, EC 2.3.1.51). Catalysed by 1-acyl-sn-glycerol-3-phosphate acyltransferase: GIY23_14510, GIY23_07735, GIY23_17565.
- sn-Glycerol 3-phosphate <=> Glycerone phosphate. sn-Glycerol 3-phosphate + NADP+ <=> Glycerone phosphate + NADPH + H+ (R00844, EC 1.1.1.94). Catalysed by glycerol-3-phosphate dehydrogenase (NAD(P)+): GIY23_17560.
- sn-Glycerol 3-phosphate <=> Glycerone phosphate. sn-Glycerol 3-phosphate + FAD <=> Glycerone phosphate + FADH2 (R00848, EC 1.1.5.3). Catalysed by glycerol-3-phosphate dehydrogenase: GIY23_19135, GIY23_19105, GIY23_02685.
- sn-Glycero-3-phosphoethanolamine => Ethanolamine + sn-Glycerol 3-phosphate. sn-Glycero-3-phosphoethanolamine + H2O <=> Ethanolamine + sn-Glycerol 3-phosphate (R01470, EC 3.1.4.46). Catalysed by glycerophosphoryl diester phosphodiesterase: GIY23_10085, GIY23_21755.
- CDP-diacylglycerol => Phosphatidylglycerophosphate. CDP-diacylglycerol + sn-Glycerol 3-phosphate <=> CMP + Phosphatidylglycerophosphate (R01801, EC 2.7.8.5). Catalysed by CDP-diacylglycerol---glycerol-3-phosphate 3-phosphatidyltransferase: pgsA (GIY23_16585), GIY23_08915.
- CDP-diacylglycerol + Phosphatidylglycerol => Cardiolipin. Phosphatidylglycerol + CDP-diacylglycerol <=> Cardiolipin + CMP (R02030, EC 2.7.8.41). Catalysed by cardiolipin synthase (CMP-forming): GIY23_10255.

## Modules complete in this genome
- Phosphatidylcholine (PC) biosynthesis, PE => PC (M00091)
- Phosphatidylethanolamine (PE) biosynthesis, PA => PS => PE (M00093)
